Organism: Brachypodium distachyon

Inferred computationally, by protein orthology, from the curated rice pathway; names of forms and residue numbers follow that pathway's proteins.

Steps (the source gives no order; links and order are inferred where one step's product is used by another):

(1) FAD+propionyl-CoA->FADH2+Aacrylyl-CoA
Inputs: FAD + PROP-CoA
Outputs: FADH2 + acryloyl-CoA
Takes place in: mitochondrial matrix
Catalyst: LOC100841774, oxidoreductase activity, acting on the CH-CH group of donors (EC 1.3)
Where:
  PROP-CoA = propionyl-CoA(4-)
Next: step 2

(2) acrylyl-CoA+H2O->3-hydroxypropionyl-CoA
Inputs: acryloyl-CoA + H2O
Outputs: 3-hydroxypropionyl-CoA
Takes place in: mitochondrial matrix
Catalyst: LOC100827794, enoyl-CoA hydratase activity (EC 4.2.1.17)
Where:
  3-hydroxypropionyl-CoA = 3-hydroxypropanoyl-CoA

Participating genes (2): LOC100827794, LOC100841774

Pathway: Beta-alanine biosynthesis II
Plant Reactome R-BDI-1119445; GO: obsolete beta-alanine biosynthetic process via 3-hydroxypropionate (GO:0033395)

Part of: Amino acid biosynthesis